purine deoxyribonucleosides degradation I in Penicillium carneum
Subsystem of Pcarneum (Penicillium-GEMs), a genome-scale metabolic model of Penicillium carneum. It holds 4 reactions and 2 genes.
The model file names no subsystems; reactions are grouped by the subsystem or pathway that their identifiers have in BiGG, VMH, KEGG or MetaCyc, so a group may be only a fragment of its pathway.

1. no name ADDALT-ENZRXN
   H+ + 2'-deoxyadenosine + H2O -> ammonium + 2'-deoxyinosine  (CCO-CYTOSOL)
   Genes: PcarLCP05634S0151-1g03740

2. no name ENZRXN66-19816
   phosphate + 2'-deoxyinosine <-> 2-deoxy-alpha-D-ribose 1-phosphate + hypoxanthine  (CCO-CYTOSOL)
   Genes: PcarLCP05634S0428-1g07158

3. no name ENZRXN66-19818
   2'-deoxyguanosine + phosphate <-> 2-deoxy-alpha-D-ribose 1-phosphate + guanine  (CCO-CYTOSOL)
   Genes: PcarLCP05634S0428-1g07158

4. no name DEOXYADENPHOSPHOR-ENZRXN
   phosphate + 2'-deoxyadenosine -> 2-deoxy-alpha-D-ribose 1-phosphate + adenine  (CCO-CYTOSOL)
   Genes: PcarLCP05634S0428-1g07158

Genes: PcarLCP05634S0151-1g03740, PcarLCP05634S0428-1g07158